Lysine biosynthesis in Sulfurisphaera tokodaii str. 7
Subsystem of KBase model GCF_000011205.1, a genome-scale metabolic model of Sulfurisphaera tokodaii str. 7. It holds 9 reactions and 4 genes.
The model file names no subsystems; reactions are grouped by the subsystem or pathway that their identifiers have in BiGG, VMH, KEGG or MetaCyc, so a group may be only a fragment of its pathway.

1. rxn03012 (rxn03012_c0), EC 3.5.99.-
   L-2-Amino-6-oxopimelate -> H2O + H+ + tetrahydrodipicolinate  (cytosol)
   KEGG R04336

2. Homoisocitrate hydro-lyase (rxn03034_c0), EC 4.2.1.114, 4.2.1.36
   Homoisocitrate <-> H2O + cis-Homoaconitate  (cytosol)
   Genes: STK_RS03390 or STK_RS03385
   KEGG R04371

3. 2-Hydroxybutane-1,2,4-tricarboxylate hydro-lyase (rxn02466_c0), EC 4.2.1.114
   Homocitrate <-> H2O + cis-Homoaconitate  (cytosol)
   Genes: STK_RS03390 or STK_RS03385
   KEGG R03444

4. N-Succinyl-LL-2,6-diaminoheptanedioate amidohydrolase (rxn01973_c0), EC 3.5.1.18
   H2O + N-Succinyl-L-2,6-diaminopimelate <-> Succinate + LL-2,6-Diaminopimelate  (cytosol)
   Genes: STK_RS08535
   KEGG R02734

5. UDP-N-acetylmuramoyl-L-alanyl-D-glutamate:(L)-meso-2,6-diaminoheptanedioate gamma-ligase (ADP-forming) (rxn02011_c0), EC 6.3.2.13
   ATP + meso-2,6-Diaminopimelate + UDP-N-acetylmuramoyl-L-alanyl-D-glutamate -> ADP + Phosphate + H+ + UDP-N-acetylmuramoyl-L-alanyl-D-gamma-glutamyl-meso-2-6-diaminopimelate  (cytosol)
   KEGG R02788

6. UDP-N-acetylmuramoyl-L-alanyl-D-glutamyl-meso-2,6-diaminoheptanedioate:D-alanyl-D-alanine ligase(ADP-forming) (rxn03164_c0), EC 6.3.2.10, 6.3.2.15
   ATP + Ala-Ala + UDP-N-acetylmuramoyl-L-alanyl-D-gamma-glutamyl-meso-2-6-diaminopimelate -> ADP + Phosphate + H+ + UDP-N-acetylmuramoyl-L-alanyl-D-glutamyl-6-carboxy-L-lysyl-D-alanyl- D-alanine  (cytosol)
   KEGG R04617

7. L-2-Aminoadipate:2-oxoglutarate aminotransferase (rxn01423_c0), EC 2.6.1.39
   L-Glutamate + 2-Oxoadipate -> 2-Oxoglutarate + L-2-Aminoadipate  (cytosol)
   KEGG R01939

8. acetyl-CoA:2-oxoglutarate C-acetyltransferase (thioester-hydrolysing, carboxymethyl forming) (rxn00202_c0), EC 2.3.3.14, 4.1.3.21
   H2O + Acetyl-CoA + 2-Oxoglutarate -> CoA + H+ + Homocitrate  (cytosol)
   Genes: lysS
   KEGG R00271

9. 2,3,4,5-Tetrahydrodipicolinate:NADP+ oxidoreductase (rxn02929_c0), EC 1.3.1.26
   NADPH + H+ + Dihydrodipicolinate -> NADP + tetrahydrodipicolinate  (cytosol)
   KEGG R04199

Genes: STK_RS03390, STK_RS03385, lysS, STK_RS08535